EMBL GEMs Sphingopyxis terrae NBRC 15098 203 1: Fatty acid activation
Organism: Sphingopyxis terrae NBRC 15098 203 1
3 reactions and 4 genes.
The model file names no subsystems; reactions are grouped by the subsystem or pathway that their identifiers have in BiGG, VMH, KEGG or MetaCyc, so a group may be only a fragment of its pathway.

- ATP + CoA + Hexadecanoate (n-C16:0) -> AMP + Palmitoyl-CoA (n-C16:0CoA) + Diphosphate in the cytosol. Fatty acid  CoA ligase  hexadecanoate (EC 6.2.1.3), encoded by WP_062900544.1 or WP_062901015.1 or WP_062902013.1 or WP_062902040.1.
- ATP + CoA + Hexadecenoate (n-C16:1) -> AMP + Hexadecenoyl-CoA (n-C16:1CoA) + Diphosphate in the cytosol. Fatty acid  CoA ligase  hexadecenoate, encoded by WP_062900544.1 or WP_062901015.1 or WP_062902013.1.
- ATP + CoA + Octadecenoate (n-C18:1) -> AMP + Octadecenoyl-CoA (n-C18:1CoA) + Diphosphate in the cytosol. Fatty acid  CoA ligase  octadecenoate, encoded by WP_062900544.1 or WP_062901015.1 or WP_062902013.1.

Genes: WP_062900544.1, WP_062901015.1, WP_062902013.1, WP_062902040.1